Regulon: Bostr.0556s0021 targets (part 2 of 2)
Species: Boechera stricta
Database: PlantRegMap
Method: promoter motif matches that lie in conserved elements or pass the FunTFBS conservation filter

Targets with a motif in a conserved element, continued:
Bostr.22252s0032, Bostr.7867s1159, Bostr.20129s0324, Bostr.25219s0507, Bostr.26833s0467, Bostr.19424s0121, Bostr.27991s0036, Bostr.26833s0174, Bostr.7867s0642, Bostr.26833s0900, Bostr.25219s0367, Bostr.0597s0013, Bostr.6192s0011, Bostr.25494s0052, Bostr.13129s0345, Bostr.20129s0236, Bostr.23794s0474, Bostr.10199s0138, Bostr.5022s0157, Bostr.7128s0660, Bostr.0556s0476, Bostr.26527s0437, Bostr.10089s0017, Bostr.20903s0004, Bostr.5022s0071,
Bostr.3359s0163, Bostr.1460s0004, Bostr.2902s0174, Bostr.30275s0239, Bostr.13158s0030, Bostr.26527s0065, Bostr.7128s0165, Bostr.7867s1362, Bostr.2983s0218, Bostr.30057s0070, Bostr.29044s0082, Bostr.26527s0354, Bostr.30057s0082, Bostr.15697s0173, Bostr.0568s0198, Bostr.15697s0063, Bostr.2570s0134, Bostr.30275s0105, Bostr.7867s1358, Bostr.2983s0006, Bostr.0556s0468, Bostr.3359s0083, Bostr.30275s0088, Bostr.25219s0469, Bostr.15774s0281,
Bostr.4825s0019, Bostr.26527s0469, Bostr.0556s0775, Bostr.13208s0032, Bostr.25463s0198, Bostr.26527s0244, Bostr.7867s0178, Bostr.27991s0019, Bostr.20903s0066, Bostr.10089s0034, Bostr.26326s0001, Bostr.25542s0168, Bostr.29223s0013, Bostr.3359s0045, Bostr.20505s0073, Bostr.26833s0538, Bostr.29223s0078, Bostr.20055s0067, Bostr.0556s0401, Bostr.7128s0668, Bostr.19046s0046, Bostr.29827s0035, Bostr.13129s0191, Bostr.25463s0212, Bostr.26833s0506,
Bostr.6864s0222, Bostr.19424s0737, Bostr.10199s0107, Bostr.23794s0262, Bostr.30275s0122, Bostr.10064s0064, Bostr.10273s0179, Bostr.20129s0446, Bostr.13129s0389, Bostr.2570s0078, Bostr.20129s0474, Bostr.15697s0311, Bostr.10371s0005, Bostr.2902s0271, Bostr.3148s0053, Bostr.0568s0456, Bostr.19424s1040, Bostr.25463s0211, Bostr.7867s0465, Bostr.7867s0376, Bostr.7867s1505, Bostr.20129s0061, Bostr.0124s0032, Bostr.8819s0107, Bostr.12863s0002,
Bostr.26527s0098, Bostr.10273s0049, Bostr.8705s0013, Bostr.2902s0363, Bostr.29223s0134, Bostr.13129s0177, Bostr.20903s0118, Bostr.19424s0742, Bostr.10689s0036, Bostr.26833s0595, Bostr.19424s0011, Bostr.12302s0092, Bostr.5325s0035, Bostr.23794s0453, Bostr.25219s0198, Bostr.13129s0468, Bostr.7867s1385, Bostr.26833s0117, Bostr.23794s0040, Bostr.7903s0091, Bostr.19424s0665, Bostr.25219s0333, Bostr.0568s0569, Bostr.6758s0051, Bostr.24513s0059,
Bostr.2199s0045, Bostr.10273s0209, Bostr.0556s0598, Bostr.30275s0378, Bostr.27991s0086, Bostr.25993s0373, Bostr.12659s0249, Bostr.26833s0588, Bostr.26959s0143, Bostr.7867s1470, Bostr.26833s0214, Bostr.26833s0258, Bostr.25993s0581, Bostr.10689s0141, Bostr.0597s0094, Bostr.28625s0254, Bostr.13208s0041, Bostr.10689s0024, Bostr.7128s0319, Bostr.24513s0056, Bostr.0597s0116, Bostr.7200s0135, Bostr.25219s0378, Bostr.7128s0620, Bostr.10689s0089,
Bostr.22252s0067, Bostr.6251s0061, Bostr.24513s0114, Bostr.0556s0747, Bostr.18351s0237, Bostr.23794s0767, Bostr.11568s0022, Bostr.19424s0362, Bostr.6251s0015, Bostr.7128s0528, Bostr.12722s0014, Bostr.10273s0335, Bostr.2128s0129, Bostr.13208s0054, Bostr.26326s0153, Bostr.7867s0439, Bostr.18351s0015, Bostr.20129s0530, Bostr.12659s0103, Bostr.2983s0127, Bostr.7867s0983, Bostr.7867s0864, Bostr.10040s0219, Bostr.6864s0071, Bostr.19424s0363,
Bostr.10273s0347, Bostr.2570s0213, Bostr.27895s0157, Bostr.0556s0643, Bostr.26833s0851, Bostr.10040s0225, Bostr.2570s0130, Bostr.15697s0317, Bostr.30275s0275, Bostr.26833s0881, Bostr.2392s0011, Bostr.24399s0017, Bostr.19424s0743, Bostr.19424s0687, Bostr.23794s0649, Bostr.13129s0150, Bostr.0556s0489, Bostr.11568s0008, Bostr.7867s1409, Bostr.19424s0790, Bostr.0556s0178, Bostr.10689s0007, Bostr.23794s0387, Bostr.18351s0100, Bostr.23794s0250,
Bostr.7867s0657, Bostr.18351s0314, Bostr.24513s0020, Bostr.25993s0207, Bostr.25463s0416, Bostr.13129s0458, Bostr.7867s1357, Bostr.0556s0321, Bostr.25993s0590, Bostr.1460s0062, Bostr.2647s0001, Bostr.13158s0268, Bostr.0568s0460, Bostr.13129s0302, Bostr.25993s0459, Bostr.4825s0004, Bostr.18473s0262, Bostr.13671s0347, Bostr.13158s0049, Bostr.25542s0157, Bostr.0568s0302, Bostr.6251s0069, Bostr.29223s0123, Bostr.2128s0071, Bostr.0568s0278,
Bostr.10040s0214, Bostr.13671s0008, Bostr.0568s0368, Bostr.26833s0126, Bostr.26675s0425, Bostr.19424s0526, Bostr.3148s0148, Bostr.19424s0923, Bostr.2983s0126, Bostr.13671s0468, Bostr.26527s0182, Bostr.13175s0095, Bostr.10689s0122, Bostr.13671s0293, Bostr.13671s0248, Bostr.7867s0630, Bostr.20129s0222, Bostr.25993s0559, Bostr.7867s1351, Bostr.6864s0134, Bostr.28625s0051, Bostr.5022s0027, Bostr.28625s0257, Bostr.2570s0225, Bostr.10040s0253,
Bostr.2902s0137, Bostr.0568s0521, Bostr.25463s0354, Bostr.7128s0439, Bostr.5224s0023, Bostr.12659s0187, Bostr.7867s0794, Bostr.23794s0716, Bostr.7128s0125, Bostr.26959s0132, Bostr.25219s0085, Bostr.26833s0067, Bostr.7867s1320, Bostr.28243s0008, Bostr.2128s0109, Bostr.20129s0197, Bostr.19424s0102, Bostr.23794s0023, Bostr.20129s0154, Bostr.10064s0043, Bostr.7867s0272, Bostr.7867s1453, Bostr.19424s0332, Bostr.0568s0575, Bostr.10273s0051,
Bostr.3359s0038, Bostr.22252s0121, Bostr.25993s0331, Bostr.29223s0167, Bostr.3359s0021, Bostr.20505s0016, Bostr.2128s0124, Bostr.7867s0480, Bostr.7867s0861, Bostr.7903s0139, Bostr.2021s0074, Bostr.22252s0176, Bostr.13158s0012, Bostr.15697s0235, Bostr.22252s0358, Bostr.12659s0348, Bostr.26833s0687, Bostr.15774s0156, Bostr.29044s0040, Bostr.13208s0042, Bostr.7867s0691, Bostr.19424s0372, Bostr.30275s0300, Bostr.7200s0166, Bostr.25993s0068,
Bostr.30275s0399, Bostr.3359s0092, Bostr.7128s0065, Bostr.6758s0019, Bostr.26959s0139, Bostr.7128s0025, Bostr.25993s0094, Bostr.26833s0798, Bostr.26959s0141, Bostr.0124s0112, Bostr.22157s0100, Bostr.15774s0249, Bostr.0568s0314, Bostr.10273s0377, Bostr.5325s0083, Bostr.11793s0038, Bostr.10040s0092, Bostr.28625s0098, Bostr.7867s0654, Bostr.24399s0028, Bostr.7305s0028, Bostr.0568s0323, Bostr.25219s0224, Bostr.26833s0966, Bostr.10273s0183,
Bostr.0556s0773, Bostr.7867s1496, Bostr.29827s0180, Bostr.26833s0070, Bostr.20903s0022, Bostr.5022s0149, Bostr.3288s0013, Bostr.10273s0368, Bostr.13129s0099, Bostr.12659s0157, Bostr.7867s1336, Bostr.16335s0054, Bostr.0568s0475, Bostr.3359s0090, Bostr.8111s0001, Bostr.8819s0055, Bostr.26833s0129, Bostr.0124s0125, Bostr.22157s0097, Bostr.26833s0520, Bostr.28625s0038, Bostr.26959s0291, Bostr.24513s0139, Bostr.30275s0488, Bostr.26675s0096,
Bostr.20129s0363, Bostr.0556s0453, Bostr.2983s0121, Bostr.10040s0213, Bostr.1040s0075, Bostr.13175s0105, Bostr.22157s0102, Bostr.26833s0078, Bostr.2570s0210, Bostr.23794s0239, Bostr.25993s0254, Bostr.11568s0025, Bostr.29827s0126, Bostr.25494s0053, Bostr.13129s0280, Bostr.15697s0177, Bostr.22252s0273, Bostr.7128s0024, Bostr.3288s0136, Bostr.26833s0839, Bostr.25219s0291, Bostr.29827s0005, Bostr.0556s0118, Bostr.24513s0014, Bostr.25463s0011,
Bostr.15697s0454, Bostr.23794s0295, Bostr.8111s0002, Bostr.0568s0266, Bostr.29827s0173, Bostr.26527s0313, Bostr.29505s0040, Bostr.26833s0368, Bostr.12302s0052, Bostr.12302s0098, Bostr.13129s0498, Bostr.19427s0029, Bostr.23794s0562, Bostr.0556s0353, Bostr.7128s0123, Bostr.7867s0208, Bostr.9638s0051, Bostr.29223s0105, Bostr.26833s0388, Bostr.5763s0087, Bostr.13129s0146, Bostr.26959s0417, Bostr.20129s0036, Bostr.2902s0035, Bostr.2902s0093,
Bostr.15774s0162, Bostr.2902s0361, Bostr.18473s0131, Bostr.28625s0008, Bostr.1460s0191, Bostr.26833s0204, Bostr.20129s0194, Bostr.19424s0413, Bostr.20129s0091, Bostr.26959s0305, Bostr.6864s0157, Bostr.7867s0904, Bostr.26833s0952, Bostr.23794s0426, Bostr.26833s0902, Bostr.10199s0046, Bostr.7867s0767, Bostr.23794s0509, Bostr.2570s0279, Bostr.23794s0059, Bostr.10040s0338, Bostr.25219s0444, Bostr.2983s0131, Bostr.7867s1013, Bostr.23794s0483,
Bostr.10273s0207, Bostr.13129s0375, Bostr.3359s0184, Bostr.19424s0792, Bostr.19424s0345, Bostr.8819s0081, Bostr.13671s0209, Bostr.27895s0019, Bostr.15697s0125, Bostr.27895s0119, Bostr.15697s0455, Bostr.11568s0042, Bostr.25993s0232, Bostr.0124s0194, Bostr.25993s0171, Bostr.7128s0443, Bostr.15697s0198, Bostr.0568s0281, Bostr.23794s0867, Bostr.30275s0421, Bostr.26959s0410, Bostr.26675s0351, Bostr.2128s0126, Bostr.0568s0238, Bostr.20129s0003,
Bostr.7867s0636, Bostr.26959s0147, Bostr.7903s0158, Bostr.19424s1149, Bostr.13129s0054, Bostr.26527s0114, Bostr.27991s0140, Bostr.0556s0414, Bostr.20505s0087, Bostr.13129s0334, Bostr.7867s0895, Bostr.29044s0017, Bostr.22157s0098, Bostr.9017s0019, Bostr.7867s0768, Bostr.27895s0156, Bostr.25463s0395, Bostr.10199s0135, Bostr.7128s0130, Bostr.10040s0134, Bostr.18473s0037, Bostr.30275s0149, Bostr.18473s0260, Bostr.19424s0555, Bostr.26527s0350,
Bostr.30275s0351, Bostr.2570s0268, Bostr.7867s0159, Bostr.2902s0053, Bostr.6251s0016, Bostr.7128s0261, Bostr.3288s0030, Bostr.3288s0008, Bostr.20055s0043, Bostr.0568s0262, Bostr.27895s0055, Bostr.29827s0119, Bostr.30275s0240, Bostr.8819s0147, Bostr.10199s0020, Bostr.7200s0025, Bostr.13158s0102, Bostr.20129s0255, Bostr.9638s0063, Bostr.23794s0762, Bostr.25219s0446, Bostr.3640s0046, Bostr.12659s0425, Bostr.2983s0114, Bostr.10040s0118,
Bostr.0556s0535, Bostr.23997s0021, Bostr.0556s0100, Bostr.7867s0224, Bostr.0697s0112, Bostr.25993s0396, Bostr.3640s0102, Bostr.27991s0030, Bostr.30275s0179, Bostr.9017s0018, Bostr.13129s0290, Bostr.2902s0388, Bostr.0556s0655, Bostr.0597s0187, Bostr.3877s0036, Bostr.25993s0579, Bostr.25219s0206, Bostr.19046s0083, Bostr.7128s0091, Bostr.7867s0922, Bostr.22252s0003, Bostr.26527s0151, Bostr.7867s0247, Bostr.25463s0014, Bostr.0697s0093,
Bostr.23794s0870, Bostr.20129s0453, Bostr.13129s0393, Bostr.12659s0028, Bostr.5325s0141, Bostr.13129s0402, Bostr.3279s0007, Bostr.13129s0418, Bostr.13671s0157, Bostr.12302s0128, Bostr.28625s0184, Bostr.26326s0062, Bostr.2902s0374, Bostr.10040s0059, Bostr.23794s0241, Bostr.26675s0404, Bostr.25542s0099, Bostr.23794s0788, Bostr.26527s0391, Bostr.24513s0061, Bostr.2983s0169, Bostr.0556s0241, Bostr.13129s0091, Bostr.28243s0069, Bostr.20505s0164,
Bostr.7305s0066, Bostr.28625s0009, Bostr.10273s0104, Bostr.13129s0472, Bostr.20910s0007, Bostr.13129s0235, Bostr.30275s0312, Bostr.25494s0032, Bostr.25219s0423, Bostr.13129s0108, Bostr.25219s0288, Bostr.7867s0991, Bostr.11568s0023, Bostr.7867s0752, Bostr.27991s0029, Bostr.15697s0146, Bostr.14419s0039, Bostr.19424s0891, Bostr.19424s0375, Bostr.10040s0340, Bostr.22252s0222, Bostr.7867s0282, Bostr.20129s0160, Bostr.18351s0422, Bostr.10199s0072,
Bostr.13129s0136, Bostr.7867s0081, Bostr.10199s0136, Bostr.26675s0036, Bostr.0597s0066, Bostr.25219s0248, Bostr.3359s0166, Bostr.25463s0232, Bostr.0124s0123, Bostr.26833s0226, Bostr.10199s0161, Bostr.18473s0066, Bostr.26527s0281, Bostr.15774s0223, Bostr.13129s0122, Bostr.19424s0729, Bostr.8819s0111, Bostr.27895s0074, Bostr.26959s0286, Bostr.27991s0164, Bostr.26833s0692, Bostr.7867s1454, Bostr.7128s0016, Bostr.2902s0304, Bostr.2618s0052,
Bostr.10199s0088, Bostr.2570s0223, Bostr.25219s0228, Bostr.17016s0011, Bostr.26527s0429, Bostr.3640s0016, Bostr.2902s0003, Bostr.15697s0195, Bostr.23794s0644, Bostr.2128s0160, Bostr.0568s0331, Bostr.28625s0191, Bostr.30275s0061, Bostr.19424s0918, Bostr.3288s0046, Bostr.2902s0282, Bostr.0568s0274, Bostr.10058s0035, Bostr.7200s0136, Bostr.25993s0099, Bostr.6251s0028, Bostr.10273s0074, Bostr.28625s0077, Bostr.7200s0045, Bostr.24513s0034,
Bostr.0568s0498, Bostr.26833s0674, Bostr.25993s0236, Bostr.19424s0740, Bostr.26833s0477, Bostr.20129s0374, Bostr.26527s0471, Bostr.20903s0113, Bostr.15697s0363, Bostr.19424s0894, Bostr.26833s0789, Bostr.15654s0008, Bostr.10273s0012, Bostr.2128s0030, Bostr.13129s0341, Bostr.11214s0001, Bostr.13671s0318, Bostr.26833s0715, Bostr.25542s0175, Bostr.25993s0299, Bostr.20129s0051, Bostr.23794s0493, Bostr.0556s0472, Bostr.26527s0345, Bostr.0124s0117,
Bostr.25993s0507, Bostr.7867s1104, Bostr.25542s0033, Bostr.7867s1140, Bostr.20903s0105, Bostr.26833s0565, Bostr.7867s1277, Bostr.13158s0073, Bostr.18351s0424, Bostr.12659s0248, Bostr.7867s0715, Bostr.3640s0180, Bostr.0597s0018, Bostr.20505s0052, Bostr.10273s0112, Bostr.13158s0319, Bostr.30275s0177, Bostr.26527s0431, Bostr.0556s0498, Bostr.29223s0196, Bostr.19424s1120, Bostr.22252s0246, Bostr.7867s1368, Bostr.1460s0201, Bostr.19424s0360,
Bostr.7867s0307, Bostr.27991s0158, Bostr.7867s0451, Bostr.25993s0227, Bostr.7867s1625, Bostr.0568s0320, Bostr.25219s0502, Bostr.29223s0195, Bostr.2902s0293, Bostr.25993s0290, Bostr.7867s1410, Bostr.10273s0152, Bostr.29827s0174, Bostr.26833s0137, Bostr.27991s0015, Bostr.23794s0647, Bostr.18351s0061, Bostr.5325s0100, Bostr.25993s0494, Bostr.7867s0302, Bostr.19046s0061, Bostr.7365s0066, Bostr.0556s0707, Bostr.5325s0086, Bostr.20129s0322,
Bostr.10273s0081, Bostr.7867s1408, Bostr.7128s0237, Bostr.26833s0717, Bostr.25219s0379, Bostr.12911s0004, Bostr.26833s0165, Bostr.27895s0050, Bostr.7128s0667, Bostr.25993s0585, Bostr.13175s0025, Bostr.28625s0075, Bostr.2618s0012, Bostr.30275s0166, Bostr.5325s0123, Bostr.13208s0034, Bostr.24513s0136, Bostr.15654s0021, Bostr.13671s0018, Bostr.0697s0115, Bostr.2902s0231, Bostr.26833s0819, Bostr.7867s0386, Bostr.12659s0344, Bostr.22157s0020,
Bostr.7867s0220, Bostr.25542s0160, Bostr.7128s0359, Bostr.7128s0381, Bostr.23794s0245, Bostr.13175s0085, Bostr.26527s0004, Bostr.18351s0375, Bostr.7867s0432, Bostr.7867s1622, Bostr.0556s0198, Bostr.19424s0917, Bostr.25993s0017, Bostr.24513s0150, Bostr.22252s0281, Bostr.13129s0152, Bostr.13175s0007, Bostr.26959s0093, Bostr.28625s0166, Bostr.16327s0002, Bostr.26527s0330, Bostr.18351s0262, Bostr.7867s0661, Bostr.7365s0070, Bostr.25463s0330,
Bostr.26833s0545, Bostr.25494s0047, Bostr.19424s0598, Bostr.30275s0446, Bostr.19046s0024, Bostr.10064s0058, Bostr.12659s0263, Bostr.25463s0154, Bostr.0597s0078, Bostr.0556s0034, Bostr.26833s0571, Bostr.27991s0087, Bostr.26959s0156, Bostr.19424s0554, Bostr.7867s1491, Bostr.7867s0283, Bostr.5022s0084, Bostr.12659s0336, Bostr.19427s0006, Bostr.25542s0219, Bostr.26527s0448, Bostr.13129s0083, Bostr.13129s0205, Bostr.0697s0016, Bostr.27991s0210,
Bostr.26833s0949, Bostr.25463s0245, Bostr.7903s0026, Bostr.27991s0003, Bostr.13083s0034, Bostr.29827s0187, Bostr.10199s0022, Bostr.26527s0172, Bostr.9345s0044, Bostr.19424s1090, Bostr.19046s0087, Bostr.3640s0003, Bostr.26833s0659, Bostr.2983s0188, Bostr.15697s0224, Bostr.0697s0011, Bostr.19424s0756, Bostr.7867s0693, Bostr.13671s0194, Bostr.9345s0051, Bostr.0124s0138, Bostr.7867s0455, Bostr.2902s0401, Bostr.22157s0146, Bostr.19424s0685,
Bostr.0568s0242, Bostr.1460s0202, Bostr.19046s0106, Bostr.2902s0394, Bostr.7867s0412, Bostr.7867s0581, Bostr.10273s0178, Bostr.25219s0336, Bostr.19424s0298, Bostr.11793s0043, Bostr.29223s0194, Bostr.13129s0413, Bostr.10064s0029, Bostr.10273s0204, Bostr.2128s0100, Bostr.0556s0410, Bostr.6864s0238, Bostr.28625s0052, Bostr.29827s0123, Bostr.0697s0142, Bostr.15697s0212, Bostr.26833s0189, Bostr.17775s0008, Bostr.22545s0001, Bostr.15697s0472,
Bostr.16335s0085, Bostr.25993s0095, Bostr.3359s0175, Bostr.15697s0149, Bostr.15697s0068, Bostr.3288s0044, Bostr.7867s0336, Bostr.7867s0901, Bostr.20505s0106, Bostr.0556s0465, Bostr.25219s0122, Bostr.13129s0392, Bostr.22252s0179, Bostr.29223s0193, Bostr.10064s0037, Bostr.7128s0113, Bostr.0568s0520, Bostr.15774s0217, Bostr.13158s0093, Bostr.19424s0349, Bostr.3640s0122, Bostr.30275s0347, Bostr.7867s1631, Bostr.28625s0085, Bostr.5325s0069,
Bostr.26675s0271, Bostr.8819s0160, Bostr.7128s0143, Bostr.25993s0089, Bostr.7200s0046, Bostr.25219s0242, Bostr.13158s0184, Bostr.30275s0276, Bostr.2570s0269, Bostr.19046s0060, Bostr.3359s0031, Bostr.25219s0271, Bostr.7867s1284, Bostr.26959s0160, Bostr.10273s0437, Bostr.0124s0189, Bostr.19424s0821, Bostr.7867s0479, Bostr.19424s0724, Bostr.10180s0003, Bostr.7867s0263, Bostr.26527s0111, Bostr.25993s0412, Bostr.23794s0159, Bostr.0556s0172,
Bostr.22157s0044, Bostr.22157s0008, Bostr.23794s0400, Bostr.25849s0011, Bostr.22252s0189, Bostr.7867s1191, Bostr.13404s0017, Bostr.2128s0049, Bostr.15774s0078, Bostr.2570s0178, Bostr.26675s0236, Bostr.25219s0112, Bostr.3359s0063, Bostr.6864s0249, Bostr.15697s0440, Bostr.0568s0015, Bostr.7128s0459, Bostr.15697s0347, Bostr.29827s0228, Bostr.2902s0244, Bostr.10273s0079, Bostr.19424s0680, Bostr.19424s0893, Bostr.7867s1468, Bostr.7867s1334,
Bostr.22252s0185, Bostr.2902s0187, Bostr.12938s0004, Bostr.15654s0022, Bostr.6758s0036, Bostr.23794s0229, Bostr.15697s0274, Bostr.10273s0358, Bostr.7867s1292, Bostr.29514s0023, Bostr.13129s0505, Bostr.30275s0096, Bostr.25542s0141, Bostr.23794s0611, Bostr.18473s0190, Bostr.19424s1108, Bostr.30275s0112, Bostr.23794s0201, Bostr.7128s0429, Bostr.26527s0192, Bostr.20505s0163, Bostr.19046s0088, Bostr.26613s0004, Bostr.7903s0084, Bostr.3148s0252,
Bostr.18351s0340, Bostr.25993s0196, Bostr.29268s0011, Bostr.2570s0058, Bostr.7867s1224, Bostr.2021s0106, Bostr.26959s0009, Bostr.0556s0780, Bostr.23794s0264, Bostr.2392s0030, Bostr.30275s0154, Bostr.7867s1469, Bostr.22252s0155, Bostr.19427s0026, Bostr.20129s0344, Bostr.0124s0170, Bostr.0597s0085, Bostr.13671s0360, Bostr.23997s0009, Bostr.10273s0069, Bostr.7903s0132, Bostr.2983s0120, Bostr.10040s0212, Bostr.11797s0001, Bostr.13129s0456,
Bostr.30057s0038, Bostr.30275s0111, Bostr.1040s0009, Bostr.26833s0102, Bostr.0556s0492, Bostr.15774s0071, Bostr.15697s0254, Bostr.19424s0528, Bostr.19424s0263, Bostr.29223s0040, Bostr.1460s0101, Bostr.7867s0928, Bostr.20129s0449, Bostr.2902s0007, Bostr.18351s0218, Bostr.19424s0295, Bostr.7867s0160, Bostr.1460s0005, Bostr.3359s0122, Bostr.25219s0261, Bostr.20129s0292, Bostr.7903s0066, Bostr.26833s0842, Bostr.0556s0261, Bostr.0556s0345,
Bostr.30275s0060, Bostr.5763s0051, Bostr.0556s0482, Bostr.2570s0048, Bostr.20903s0039, Bostr.26675s0394, Bostr.6864s0137, Bostr.26527s0264, Bostr.20903s0019, Bostr.26833s0346, Bostr.12659s0118, Bostr.24513s0096, Bostr.17016s0022, Bostr.26833s0696, Bostr.25993s0525, Bostr.13671s0361, Bostr.18473s0313, Bostr.18351s0356, Bostr.18351s0051, Bostr.16335s0057, Bostr.6864s0063, Bostr.30275s0054, Bostr.26527s0186, Bostr.23794s0274, Bostr.3288s0174,
Bostr.15697s0069, Bostr.12722s0019, Bostr.13671s0405, Bostr.29223s0126, Bostr.19424s0840, Bostr.0556s0746, Bostr.28625s0153, Bostr.9345s0072, Bostr.18473s0226, Bostr.5325s0023, Bostr.19424s0696, Bostr.24513s0218, Bostr.15654s0030, Bostr.19424s0863, Bostr.0568s0128, Bostr.29827s0169, Bostr.25849s0001, Bostr.2902s0050, Bostr.26527s0055, Bostr.0568s0540, Bostr.25219s0223, Bostr.26833s0196, Bostr.2902s0026, Bostr.3751s0046, Bostr.25219s0006,
Bostr.22685s0001, Bostr.0597s0148, Bostr.30275s0369, Bostr.26527s0175, Bostr.6864s0138, Bostr.4824s0043, Bostr.22157s0175, Bostr.22157s0023, Bostr.20903s0088, Bostr.24513s0149, Bostr.29514s0005, Bostr.3288s0096, Bostr.5325s0026, Bostr.25993s0328, Bostr.0124s0029, Bostr.30275s0215, Bostr.20903s0059, Bostr.22252s0331, Bostr.18351s0420, Bostr.0697s0137, Bostr.27991s0151, Bostr.12302s0007, Bostr.28625s0173, Bostr.13671s0222, Bostr.29268s0012,
Bostr.0556s0511, Bostr.26833s0336, Bostr.13175s0049, Bostr.22157s0090, Bostr.14881s0001, Bostr.28625s0109, Bostr.0124s0145, Bostr.0568s0116, Bostr.1460s0042, Bostr.23794s0488, Bostr.15654s0002, Bostr.19424s1042, Bostr.19424s1154, Bostr.25219s0101, Bostr.9638s0030, Bostr.29827s0016, Bostr.29223s0047, Bostr.10273s0044, Bostr.26527s0099, Bostr.27991s0049, Bostr.23794s0624, Bostr.26833s0889, Bostr.25219s0523, Bostr.18473s0195, Bostr.7867s0722,
Bostr.18351s0284, Bostr.0568s0547, Bostr.30275s0335, Bostr.0697s0040, Bostr.23794s0039, Bostr.18351s0069, Bostr.3288s0045, Bostr.12302s0014, Bostr.13175s0023, Bostr.13671s0442, Bostr.7867s0140, Bostr.25542s0215, Bostr.6251s0126, Bostr.13175s0093, Bostr.25993s0170, Bostr.8819s0048, Bostr.19424s0415, Bostr.17584s0003, Bostr.22252s0188, Bostr.26833s0697, Bostr.26833s0546, Bostr.0556s0278, Bostr.2128s0139, Bostr.7128s0404, Bostr.25993s0503,
Bostr.2021s0132, Bostr.5022s0015, Bostr.26833s0945, Bostr.3359s0028, Bostr.28625s0030, Bostr.7200s0063, Bostr.19424s0516, Bostr.19424s0416, Bostr.12659s0107, Bostr.19424s0676, Bostr.19046s0045, Bostr.15774s0271, Bostr.2128s0125, Bostr.13129s0149, Bostr.1460s0015, Bostr.26833s0549, Bostr.19424s0267, Bostr.0556s0609, Bostr.10273s0182, Bostr.26527s0123, Bostr.19424s0945, Bostr.18351s0337, Bostr.13129s0304, Bostr.23794s0164, Bostr.0556s0119,
Bostr.2128s0061, Bostr.26833s0975, Bostr.10273s0050, Bostr.3640s0093, Bostr.12659s0311, Bostr.0568s0565, Bostr.18351s0431, Bostr.19424s0886, Bostr.6864s0079, Bostr.18473s0142, Bostr.23794s0726, Bostr.25219s0506, Bostr.10040s0217, Bostr.6864s0090, Bostr.7867s0862, Bostr.28625s0006, Bostr.28625s0152, Bostr.7867s0337, Bostr.19424s0505, Bostr.3359s0121, Bostr.1460s0128, Bostr.6864s0210, Bostr.0568s0468, Bostr.0568s0016, Bostr.25993s0233,
Bostr.29938s0002, Bostr.26675s0322, Bostr.27991s0120, Bostr.26675s0343, Bostr.5763s0056, Bostr.25993s0224, Bostr.12659s0350, Bostr.15774s0229, Bostr.22252s0019, Bostr.29827s0247, Bostr.20903s0063, Bostr.6864s0261, Bostr.2570s0274, Bostr.0568s0546, Bostr.6192s0013, Bostr.0568s0369, Bostr.26959s0287, Bostr.19424s0905, Bostr.14419s0017, Bostr.4824s0036, Bostr.0568s0229, Bostr.7867s0016, Bostr.14547s0027, Bostr.25993s0602, Bostr.20505s0097,
Bostr.7867s1361, Bostr.10273s0131, Bostr.0568s0437, Bostr.13175s0067, Bostr.26527s0353, Bostr.18351s0091, Bostr.18351s0196, Bostr.28625s0039, Bostr.20129s0319, Bostr.7128s0018, Bostr.19424s0036, Bostr.1460s0096, Bostr.13129s0360, Bostr.13158s0064, Bostr.5022s0138, Bostr.26527s0286, Bostr.15697s0059, Bostr.7867s1002, Bostr.7867s0876, Bostr.26527s0003, Bostr.29223s0103, Bostr.0556s0361, Bostr.3148s0023, Bostr.26675s0318, Bostr.29223s0039,
Bostr.0568s0471, Bostr.6251s0086, Bostr.12302s0058, Bostr.11793s0091, Bostr.15774s0306, Bostr.7867s1319, Bostr.3288s0039, Bostr.0556s0518, Bostr.22252s0088, Bostr.9345s0049, Bostr.19424s0119, Bostr.6251s0101, Bostr.28625s0050, Bostr.7867s1450, Bostr.15697s0101, Bostr.7867s0546, Bostr.18351s0119, Bostr.10273s0314, Bostr.7867s1300, Bostr.26833s0753, Bostr.0556s0365, Bostr.0697s0034, Bostr.19424s0791, Bostr.7867s1076, Bostr.25463s0177,
Bostr.25219s0061, Bostr.13158s0320, Bostr.19046s0025, Bostr.25993s0583, Bostr.26833s0801, Bostr.13158s0106, Bostr.28625s0108, Bostr.20903s0041, Bostr.26675s0325, Bostr.25219s0396, Bostr.22252s0199, Bostr.30275s0362, Bostr.20903s0005, Bostr.19424s0525, Bostr.0124s0120, Bostr.7867s0259, Bostr.12659s0203, Bostr.25993s0601, Bostr.20129s0332, Bostr.30275s0294, Bostr.10199s0045, Bostr.12659s0022, Bostr.20903s0013, Bostr.13129s0497, Bostr.0568s0001,
Bostr.27895s0144, Bostr.23794s0362, Bostr.3751s0047, Bostr.13083s0063, Bostr.23997s0013, Bostr.19424s0982, Bostr.2570s0023, Bostr.13208s0001, Bostr.26959s0047, Bostr.18473s0370, Bostr.28625s0103, Bostr.7128s0669, Bostr.25494s0043, Bostr.30275s0086, Bostr.13158s0171, Bostr.15774s0254, Bostr.20055s0087, Bostr.7867s1597
